# 24 > 2 > 2 > 16

Organism: Solanum tuberosum
Source: MapMan bin assignment (Mercator4 v7, UniTato)

Genes assigned to this bin (17):
Soltu.DM.03G000610, Soltu.DM.04G037950, Soltu.DM.09G026670, Soltu.DM.09G021260, Soltu.DM.03G000620, Soltu.DM.09G026680, Soltu.DM.09G022360, Soltu.DM.03G000630, Soltu.DM.09G022370, Soltu.DM.06G013650, PGSC0003DMG400003839, Soltu.DM.03G000590, Soltu.DM.09G017510, Soltu.DM.09G022290, Soltu.DM.09G021250, Soltu.DM.06G013660, Soltu.DM.09G017520

Identifier: 24.2.2.16
Parent bin: Solute transport > carrier-mediated transport > MFS-type transporter superfamily
